Organism: Planktosalinus lacus. Proteins placed by automatic annotation (unreviewed entries).

Sub-pathway: sulfite from sulfate
Step 2 of 3: adenylyl-sulfate kinase (EC 2.7.1.25). Genes: cysC (GCM10011312_06330, A0A8J2Y712)
  adenosine 5'-phosphosulfate + ATP = 3'-phosphoadenylyl sulfate + ADP + H(+) [RHEA:24152]

Pathway: hydrogen sulfide biosynthesis (sulfur metabolism) in Planktosalinus lacus.
